Mannheimia haemolytica 1576

Carbohydrate-active enzymes of this genome, by CAZy family (locus or protein name [GenBank protein]).
Taxonomy ID: 75985
Lineage: cellular organisms; Bacteria; Pseudomonadati; Pseudomonadota; Gammaproteobacteria; Pasteurellales; Pasteurellaceae; Mannheimia
Glycoside Hydrolases (GH) in 23 proteins; GlycosylTransferases (GT) in 36 proteins; Carbohydrate Esterases (CE) in 2 proteins; Carbohydrate-Binding Modules (CBM) in 6 proteins

GH2
  BG595_12235 [QEB46998.1]
GH3
  BG595_03855 [QEB45459.1]
GH13
  BG595_10750 (MalS) [QEB46726.1]
GH19
  BG595_08080 [QEB46236.1]
GH23
  BG595_07325 [QEB46095.1]
  BG595_00730 [QEB44884.1]
  BG595_11695 [QEB46897.1]
GH24
  BG595_07765 [QEB46178.1]
  BG595_08565 [QEB46327.1]
GH29
  BG595_01185 [QEB44961.1]
GH32
  BG595_02020 [QEB45115.1]
GH33
  BG595_06435 [QEB45929.1]
GH77
  BG595_10765 [QEB46729.1]
  BG595_03380 [QEB45364.1]
GH102
  BG595_05480 [QEB45757.1]
GH103
  BG595_07280 (fragment) [QEB46087.1]
GH108
  BG595_02935 [QEB45283.1]
  BG595_09140 [QEB46431.1]
GHnc
  BG595_04735 (fragment) [QEB45623.1]
  BG595_05700 [QEB45795.1]
  BG595_12615 [QEB47068.1]
GT2
  BG595_10115 [QEB46608.1]
  BG595_02090 [QEB45128.1]
  BG595_10120 [QEB46609.1]
  BG595_05445 [QEB45751.1]
GT5
  BG595_05225 [QEB47309.1]
GT8
  BG595_01405 (fragment) [QEB45001.1]
  BG595_01570 [QEB45030.1]
GT9
  BG595_12005 [QEB46952.1]
  BG595_04165 [QEB45520.1]
  BG595_12000 [QEB46951.1]
  BG595_05450 [QEB45752.1]
  BG595_10535 [QEB46684.1]
GT19
  BG595_12810 [QEB47098.1]
GT25
  BG595_10130 [QEB46611.1]
  BG595_03970 [QEB45482.1]
GT26
  BG595_12865 [QEB47101.1]
GT28
  BG595_11625 [QEB46888.1]
GT30
  BG595_09960 [QEB46578.1]
GT32
  BG595_01260 [QEB44976.1]
GT35
  BG595_05235 (fragment) [QEB45713.1]
  BG595_05230 (fragment) [QEB45712.1]
  BG595_10760 [QEB46728.1]
GT41
  BG595_12985 [QEB47122.1]
GT51
  BG595_10395 [QEB46658.1]
  BG595_08340 [QEB46286.1]
  BG595_12245 [QEB47000.1]
GT52
  BG595_10135 [QEB46612.1]
  BG595_02080 [QEB45126.1]
GT56
  BG595_12875 [QEB47103.1]
GT107+GT107
  BG595_13790 [QEB47256.1]
GT119
  BG595_13545 [QEB47221.1]
  BG595_11620 [QEB46887.1]
GT120
  BG595_12870 [QEB47102.1]
GT121
  BG595_02115 [QEB45132.1]
GT129
  BG595_10125 [QEB46610.1]
GTnc
  BG595_04160 [QEB45519.1]
CE9
  BG595_02375 [QEB45183.1]
CE11
  BG595_11655 [QEB46894.1]
CBM48+GH13
  BG595_05215 [QEB45710.1]
  BG595_05210 [QEB45709.1]
CBM50
  BG595_09940 [QEB46574.1]
  BG595_12105 [QEB46972.1]
  BG595_11725 [QEB46900.1]
  BG595_12115 [QEB46974.1]